Tryptophan metabolism - Ralstonia syzygii subsp. celebesensis
KEGG pathway rsg00380
Organism: Ralstonia syzygii subsp. celebesensis (Prokaryotes > Bacteria > Betaproteobacteria > Ralstonia)
Derived from the reference map by orthology, which does not show that the pathway is active here.
Only part of this genome's gene assignments is listed here.
Class: Metabolism > Amino acid metabolism

Reactions:
* L-Tryptophan => L-Formylkynurenine. L-Tryptophan + Oxygen <=> L-Formylkynurenine (R00678, EC 1.13.11.11). Catalysed by tryptophan 2,3-dioxygenase: kynA (JK151_18305).
* L-Formylkynurenine => L-Kynurenine. L-Formylkynurenine + H2O <=> Formate + L-Kynurenine (R01959, EC 3.5.1.9). Catalysed by arylformamidase: kynB (JK151_18295).
* 3-Hydroxy-L-kynurenine => 3-Hydroxyanthranilate. 3-Hydroxy-L-kynurenine + H2O <=> 3-Hydroxyanthranilate + L-Alanine (R02668, EC 3.7.1.3). Catalysed by kynureninase: kynU (JK151_18300).
* 3-Hydroxyanthranilate => Cinnavalininate. 2 3-Hydroxyanthranilate + 4 Oxygen <=> Cinnavalininate + 2 Superoxide + 2 Hydrogen peroxide + 2 H+ (R02670, EC 1.11.1.21, 1.11.1.6). Catalysed by catalase: JK151_07155, JK151_18635; catalase-peroxidase: katG (JK151_18225).
* Indole-3-acetaldehyde => Indole-3-acetate. Indole-3-acetaldehyde + NAD+ + H2O <=> Indole-3-acetate + NADH + H+ (R02678, EC 1.2.1.3). Catalysed by aldehyde dehydrogenase (NAD+): JK151_11600, JK151_12485, JK151_17115.
* (Indol-3-yl)acetamide => Indole-3-acetate. (Indol-3-yl)acetamide + H2O <=> Indole-3-acetate + Ammonia (R03096, EC 3.5.1.4). Catalysed by amidase: JK151_18725.
* L-Formylkynurenine => Formylanthranilate. L-Formylkynurenine + H2O <=> Formylanthranilate + L-Alanine (R03936, EC 3.7.1.3). Catalysed by kynureninase: kynU.
* Formylanthranilate => Anthranilate. Formylanthranilate + H2O <=> Formate + Anthranilate (R00988, EC 3.5.1.9). Catalysed by arylformamidase: kynB.
* L-Kynurenine => Anthranilate. L-Kynurenine + H2O <=> Anthranilate + L-Alanine (R00987, EC 3.7.1.3). Catalysed by kynureninase: kynU.
* 2-Oxoadipate => Glutaryl-CoA. 2-Oxoadipate + CoA + NAD+ <=> Glutaryl-CoA + CO2 + NADH + H+ (R01933, EC 1.2.1.-). Catalysed by dihydrolipoyl dehydrogenase: lpdA (JK151_06000), lpdA (JK151_10380); 2-oxoglutarate dehydrogenase E2 component (dihydrolipoamide succinyltransferase): odhB (JK151_10375).
* Glutaryl-CoA => Crotonoyl-CoA. Glutaryl-CoA + Electron-transferring flavoprotein <=> Crotonoyl-CoA + Reduced electron-transferring flavoprotein + CO2 (R02488, EC 1.3.8.6). Catalysed by glutaryl-CoA dehydrogenase: JK151_18315.
* Crotonoyl-CoA => (S)-3-Hydroxybutanoyl-CoA. (S)-3-Hydroxybutanoyl-CoA <=> Crotonoyl-CoA + H2O (R03026, EC 4.2.1.17). Catalysed by enoyl-CoA hydratase: JK151_15360.
* Acetoacetyl-CoA => Acetyl-CoA. 2 Acetyl-CoA <=> CoA + Acetoacetyl-CoA (R00238, EC 2.3.1.9). Catalysed by acetyl-CoA C-acetyltransferase: JK151_03995, JK151_05755, JK151_06175, JK151_06200, JK151_19060.
* 5-Hydroxy-N-formylkynurenine => 5-Hydroxykynurenine. 5-Hydroxy-N-formylkynurenine + H2O <=> 5-Hydroxykynurenine + Formate (R04911, EC 3.5.1.9). Catalysed by arylformamidase: kynB.
* 5-Hydroxyindoleacetaldehyde => 5-Hydroxyindoleacetate. 5-Hydroxyindoleacetaldehyde + NAD+ + H2O <=> 5-Hydroxyindoleacetate + H+ + NADH (R04903, EC 1.2.1.3). Catalysed by aldehyde dehydrogenase (NAD+): JK151_11600, JK151_12485, JK151_17115.
